Organism: Zea mays M37W
Source: MaizeGDB_E2P2_M37W E2P2 pathway table (computationally predicted pathway/genome database)

Steps:
1. α-linolenate + dioxygen => 9(S)-HPOTE (EC 1.13.11)
   no enzyme is linked to this step in the database
2. 9(S)-HPOTE => (3Z,6Z)-nonadienal + 9-oxo-nonanoate (EC 4.2.1.M17)
   no enzyme is linked to this step in the database
3. linoleate + dioxygen => (9S)-HPODE (EC 1.13.11.58)
   enzyme: linoleate 9S-lipoxygenase, encoded by Zm00032ab056360, Zm00032ab056370, Zm00032ab070230, Zm00032ab138080, Zm00032ab148860, Zm00032ab148900, Zm00032ab224250
4. (9S)-HPODE => (3Z)-nonenal + 9-oxo-nonanoate (EC 4.2.1.M17)
   no enzyme is linked to this step in the database

Genes (7): Zm00032ab056360, Zm00032ab056370, Zm00032ab070230, Zm00032ab138080, Zm00032ab148860, Zm00032ab148900, Zm00032ab224250

This is the pathway 9-lipoxygenase and 9-hydroperoxide lyase pathway

Identifier: PWY-5408
Synonyms: 9-lipoxygenase and 9-hydroperoxide lyase pathway
Pathway class: Fatty Acid Derivative Biosynthesis
Expected taxonomic range: Viridiplantae
Evidence in the reference record: experimental
References: PMID 16116284, 11828481, 12221977

Summary (from the reference record of this pathway):
Lipoxygenases (LOX) are ubiquitous enzymes in eukaryotes. Depending on the positional specificities, they are further classified as 9-LOX and 13-LOX, converting poly unsaturated fatty acids to 9-hydroperoxides and 13-hydroperoxides, respectively. In plants, most reported LOXs are 13-LOXs, which is important in the biosynthesis of plant hormone jasmonic acid. The hydroperoxide intermediates can be converted to aldehydes and oxoacids by hydroperoxide lyases (HPL). HPLs are divided into two groups, 9-HPL and 13-HPL, depending on their substrate preferences, either being 9-hydroperoxides, or 13-hydroperoxides. The aldehydes produced by 9-HPL are known as defense compounds, as well as special flavors. For example, (2E)-nonenal gives the cardboard flavor of aged beer, and the off-flavor of aged milled rice. 9-HPL activity has only been reported from a few plant species including rice and cucumber.
